Lipoprotein biosynthesis (signal peptide cleavage) in Roseiarcus fermentans

Class: Protein modification. Proteins placed by automatic annotation (unreviewed entries).

Other members. Genes: lspA (DFR50_10558, A0A366FPD6)
